NADH dehydrogenase in Alysiella filiformis DSM 16848

Genome GCF_020162295.1 (Betaproteobacteria); 14 of 15 orthologous groups present.

- NuoB, NADH:ubiquinone oxidoreductase 20 kD subunit (chain B) or related Fe-S oxidoreductase (COG0377; EC 7.1.1.2): JF568_RS04825 (WP_097113840.1, 159 aa)
  a ubiquinone + NADH + 5 H(+)(in) = a ubiquinol + NAD(+) + 4 H(+)(out)
- NuoD, NADH:ubiquinone oxidoreductase 49 kD subunit (chain D) (COG0649; EC 7.1.1.2): JF568_RS04805 (WP_097113844.1, 418 aa)
  a ubiquinone + NADH + 5 H(+)(in) = a ubiquinol + NAD(+) + 4 H(+)(out)
- NuoK, NADH:ubiquinone oxidoreductase subunit 11 or 4L (chain K) (COG0713; EC 7.1.1.2): JF568_RS04745 (WP_034293445.1, 101 aa)
  a ubiquinone + NADH + 5 H(+)(in) = a ubiquinol + NAD(+) + 4 H(+)(out)
- NuoA, NADH:ubiquinone oxidoreductase subunit 3 (chain A) (COG0838; EC 7.1.1.2): JF568_RS04830 (WP_097113839.1, 122 aa)
  a ubiquinone + NADH + 5 H(+)(in) = a ubiquinol + NAD(+) + 4 H(+)(out)
- NuoJ, NADH:ubiquinone oxidoreductase subunit 6 (chain J) (COG0839; EC 7.1.1.2): JF568_RS04750 (WP_097113853.1, 215 aa)
  a ubiquinone + NADH + 5 H(+)(in) = a ubiquinol + NAD(+) + 4 H(+)(out)
- NuoC, NADH:ubiquinone oxidoreductase 27 kD subunit (chain C) (COG0852; EC 7.1.1.2): JF568_RS04810 (WP_097113843.1, 195 aa)
  a ubiquinone + NADH + 5 H(+)(in) = a ubiquinol + NAD(+) + 4 H(+)(out)
- NuoH, NADH:ubiquinone oxidoreductase subunit 1 (chain H) (COG1005; EC 7.1.1.2): JF568_RS04765 (WP_097113851.1, 349 aa)
  a ubiquinone + NADH + 5 H(+)(in) = a ubiquinol + NAD(+) + 4 H(+)(out)
- NuoN, NADH:ubiquinone oxidoreductase subunit 2 (chain N) (COG1007; EC 7.1.1.2): JF568_RS04705 (WP_097113861.1, 485 aa)
  a ubiquinone + NADH + 5 H(+)(in) = a ubiquinol + NAD(+) + 4 H(+)(out)
- NuoM, NADH:ubiquinone oxidoreductase subunit 4 (chain M) (COG1008; EC 7.1.1.2): JF568_RS04710 (WP_097113860.1, 505 aa)
  a ubiquinone + NADH + 5 H(+)(in) = a ubiquinol + NAD(+) + 4 H(+)(out)
- NuoL, Membrane H+-translocase/NADH:ubiquinone oxidoreductase subunit 5 (chain L)/Multisubunit Na+/H+ antiporter, MnhA subunit (COG1009; EC 7.1.1.2): JF568_RS04730 (WP_097113856.1, 683 aa)
  a ubiquinone + NADH + 5 H(+)(in) = a ubiquinol + NAD(+) + 4 H(+)(out)
- NuoG, NADH dehydrogenase/NADH:ubiquinone oxidoreductase 75 kD subunit (chain G) (COG1034; EC 7.1.1.2): JF568_RS04770 (WP_097113850.1, 748 aa)
  a ubiquinone + NADH + 5 H(+)(in) = a ubiquinol + NAD(+) + 4 H(+)(out)
- NuoI, Formate hydrogenlyase subunit 6/NADH:ubiquinone oxidoreductase 23 kD subunit (chain I) (COG1143; EC 7.1.1.2): JF568_RS04755 (WP_034293441.1, 159 aa), JF568_RS06005 (WP_097114927.1, 83 aa)
  a ubiquinone + NADH + 5 H(+)(in) = a ubiquinol + NAD(+) + 4 H(+)(out)
- NuoF, NADH:ubiquinone oxidoreductase, NADH-binding 51 kD subunit (chain F) (COG1894; EC 7.1.1.2): JF568_RS04780 (WP_097113848.1, 433 aa)
  a ubiquinone + NADH + 5 H(+)(in) = a ubiquinol + NAD(+) + 4 H(+)(out)
- NuoE, NADH:ubiquinone oxidoreductase 24 kD subunit (chain E) (COG1905; EC 7.1.1.2): JF568_RS04795 (WP_097113845.1, 157 aa)
  a ubiquinone + NADH + 5 H(+)(in) = a ubiquinol + NAD(+) + 4 H(+)(out)
Not found in this genome: NDUFA12 (COG3761)
